Pathway: Nicotinate and nicotinamide metabolism - Paraburkholderia bryophila
KEGG pathway pbry00760
Organism: Paraburkholderia bryophila (Prokaryotes > Bacteria > Betaproteobacteria > Paraburkholderia)
Genes are placed on KEGG's reference pathway by orthology. The organism may not use every step.
Class: Metabolism > Metabolism of cofactors and vitamins

## NAD biosynthesis, aspartate => quinolinate => NAD (module M00115, complete in this genome)
1. L-Aspartate => Iminoaspartate. L-Aspartate + Oxygen <=> Iminoaspartate + Hydrogen peroxide (R00481, EC 1.4.3.16). Catalysed by L-aspartate oxidase: nadB (NDK50_16845). Alternatively: L-Aspartate + NAD+ <=> Iminoaspartate + NADH + H+ (R07410, EC 1.4.1.21). Catalysed by aspartate dehydrogenase: NDK50_07380, NDK50_21560. Alternatively: L-Aspartate + NADP+ <=> Iminoaspartate + NADPH + H+ (R07407, EC 1.4.1.21). Catalysed by aspartate dehydrogenase: NDK50_07380, NDK50_21560.
2. Iminoaspartate => Quinolinate. Quinolinate + 2 H2O + Orthophosphate <=> Iminoaspartate + Glycerone phosphate (R04292, EC 2.5.1.72). Catalysed by quinolinate synthase: nadA (NDK50_16855).
3. Quinolinate => Nicotinate D-ribonucleotide. Nicotinate D-ribonucleotide + Diphosphate + CO2 <=> Quinolinate + 5-Phospho-alpha-D-ribose 1-diphosphate (R03348, EC 2.4.2.19). Catalysed by nicotinate-nucleotide pyrophosphorylase (carboxylating): nadC (NDK50_16850).
4. Nicotinate D-ribonucleotide <=> Deamino-NAD+. ATP + Nicotinate D-ribonucleotide <=> Diphosphate + Deamino-NAD+ (R03005, EC 2.7.7.18). Catalysed by nicotinate-nucleotide adenylyltransferase: NDK50_05095.
5. Deamino-NAD+ => NAD+. ATP + Deamino-NAD+ + Ammonia <=> AMP + Diphosphate + NAD+ (R00189, EC 6.3.1.5). Catalysed by NAD+ synthase: nadE (NDK50_30815). Alternatively: ATP + Deamino-NAD+ + L-Glutamine + H2O <=> AMP + Diphosphate + NAD+ + L-Glutamate (R00257, EC 6.3.5.1). Catalysed by NAD+ synthase (glutamine-hydrolysing): NDK50_04450.

## Further reactions
Nicotinate => 6-Hydroxynicotinate. Nicotinate + H2O + 2 Ferricytochrome <=> 6-Hydroxynicotinate + 2 Ferrocytochrome + 2 H+ (R09473, EC 1.17.2.1). Catalysed by nicotinate dehydrogenase subunit A: NDK50_24145; nicotinate dehydrogenase subunit B: NDK50_24150.
Succinate semialdehyde => Succinate. Succinate semialdehyde + NAD+ + H2O <=> Succinate + NADH + H+ (R00713, EC 1.2.1.16). Catalysed by succinate-semialdehyde dehydrogenase / glutarate-semialdehyde dehydrogenase: NDK50_11000, NDK50_22510, gabD (NDK50_25050), NDK50_33715, NDK50_35945.
Succinate semialdehyde => Succinate. Succinate semialdehyde + NADP+ + H2O <=> Succinate + NADPH + H+ (R00714, EC 1.2.1.16, 1.2.1.79). Catalysed by succinate-semialdehyde dehydrogenase / glutarate-semialdehyde dehydrogenase: NDK50_11000, NDK50_22510, gabD, NDK50_33715, NDK50_35945.
6-Hydroxynicotinate => 6-Oxo-1,4,5,6-tetrahydronicotinate. 6-Hydroxynicotinate + Reduced ferredoxin <=> 6-Oxo-1,4,5,6-tetrahydronicotinate + Oxidized ferredoxin (R03164, EC 1.3.7.1). Catalysed by 6-hydroxynicotinate reductase: NDK50_24105.
6-Oxo-1,4,5,6-tetrahydronicotinate => 2-Formylglutarate. 6-Oxo-1,4,5,6-tetrahydronicotinate + 2 H2O <=> 2-Formylglutarate + Ammonia (R07984, EC 3.5.2.18). Catalysed by enamidase: NDK50_24140.
Nicotinate D-ribonucleotide <=> Nicotinate. Nicotinate D-ribonucleotide + Diphosphate + ADP + Orthophosphate <=> Nicotinate + 5-Phospho-alpha-D-ribose 1-diphosphate + ATP + H2O + H+ (R01724, EC 6.3.4.21). Catalysed by nicotinate phosphoribosyltransferase: pncB (NDK50_15725).
Nicotinate D-ribonucleotide => Nicotinate D-ribonucleoside. Nicotinate D-ribonucleotide + H2O <=> Nicotinate D-ribonucleoside + Orthophosphate (R03346, EC 3.1.3.5). Catalysed by 5'-nucleotidase: NDK50_02200; 5'/3'-nucleotidase: surE (NDK50_08710).
Nicotinamide D-ribonucleotide <=> NAD+. ATP + Nicotinamide D-ribonucleotide <=> Diphosphate + NAD+ (R00137, EC 2.7.7.18). Catalysed by nicotinate-nucleotide adenylyltransferase: NDK50_05095.
NAD+ => NADP+. ATP + NAD+ <=> ADP + NADP+ (R00104, EC 2.7.1.23). Catalysed by NAD+ kinase: NDK50_02690.
NAD+ <=> NADP+. NADPH + NAD+ + H+ <=> NADP+ + NADH + H+ (R13176, EC 7.1.1.1). Catalysed by proton-translocating NAD(P)+ transhydrogenase subunit alpha: NDK50_02445, NDK50_02450; proton-translocating NAD(P)+ transhydrogenase subunit beta: NDK50_02455.
Nicotinamide D-ribonucleotide <=> Nicotinamide. Nicotinamide D-ribonucleotide + Diphosphate <=> Nicotinamide + 5-Phospho-alpha-D-ribose 1-diphosphate (R01271, EC 2.4.2.12). Catalysed by nicotinamide phosphoribosyltransferase: NDK50_10735, NDK50_27890.
Nicotinamide D-ribonucleotide => Nicotinate D-ribonucleotide. Nicotinamide D-ribonucleotide + H2O <=> Nicotinate D-ribonucleotide + Ammonia (R02322, EC 3.5.1.42). Catalysed by nicotinamide-nucleotide amidase: NDK50_18135.
Nicotinamide D-ribonucleotide => Nicotinamide-beta-riboside. Nicotinamide D-ribonucleotide + H2O <=> Nicotinamide-beta-riboside + Orthophosphate (R02323, EC 3.1.3.5). Catalysed by 5'-nucleotidase: NDK50_02200; 5'/3'-nucleotidase: surE.

## Modules complete in this genome
NAD biosynthesis, aspartate => quinolinate => NAD (M00115)
